Tricarboxylic acid cycle in Illadopsis cleaveri

Class: Carbohydrate metabolism. Proteins placed by automatic annotation (unreviewed entries).

Sub-pathway: isocitrate from oxaloacetate
Step 2 of 2: aconitate hydratase (EC 4.2.1.3). Genes: Aco2 (ILLCLE_R03552, A0A7L1CHA7)
  citrate = D-threo-isocitrate [RHEA:10336]

Sub-pathway: succinate from succinyl-CoA (ligase route)
Step 1 of 1: succinate--CoA ligase (ADP-forming) (EC 6.2.1.5). Genes: Sucla2 (ILLCLE_R05230, A0A7L1BHJ4)
  succinate + ATP + CoA = succinyl-CoA + ADP + phosphate [RHEA:17661]
Step 1 of 1: succinate--CoA ligase (GDP-forming) (EC 6.2.1.4). Genes: Suclg2 (ILLCLE_R05744, A0A7L1CRA5)
  GTP + succinate + CoA = succinyl-CoA + GDP + phosphate [RHEA:22120]
